One subsystem of Path2Models BMID000000141038, a genome-scale metabolic model of Frankia symbiont subsp. Datisca glomerata: 1 reaction and 1 gene.
The model assigns no subsystems; reactions are grouped by the KEGG pathway of their KEGG reaction, so a group may be only a fragment of its pathway. Arrows are two-way because the pipeline did not curate directions.

- (KDO)2-(lauroyl)-lipid IVA + holo-[acyl-carrier protein] <=> a dodecanoyl-[acp] + (KDO)2-lipid IVA in the intracellular. R05146 (EC 2.3.1.-), encoded by FsymDg_2558.

Subsystem: Lipopolysaccharide biosynthesis